EMBL GEMs Capnocytophaga canis CcD38, a genome-scale metabolic model of Capnocytophaga canis CcD38: subsystems with one or two reactions
The model file names no subsystems; reactions are grouped by the subsystem or pathway that their identifiers have in BiGG, VMH, KEGG or MetaCyc, so a group may be only a fragment of its pathway.

Urea cycle and metabolism of amino groups
- 4-Aminobutanal + H2O + Nicotinamide adenine dinucleotide phosphate -> 4-Aminobutanoate + 2 H+ + Nicotinamide adenine dinucleotide phosphate - reduced in the cytosol. 4-Aminobutyraldehyde:NAD+ oxidoreductase (EC 1.2.1.3), no gene assigned.

Aminosugars metabolism
- N-Acetyl-D-glucosamine 6-phosphate <-> N-Acetyl-D-glucosamine 1-phosphate in the cytosol. Phosphoacetylglucosamine mutase (EC 5.4.2.3), no gene assigned.

Fatty Acid Degradation
- Crotonoyl-CoA + H+ + Nicotinamide adenine dinucleotide - reduced -> Butanoyl-CoA + Nicotinamide adenine dinucleotide in the cytosol. Acyl-CoA dehydrogenase (butanoyl-CoA) (EC 1.3.99.2), encoded by ACF3OB_RS11020.
- H+ + Trans-Hex-2-enoyl-CoA + Nicotinamide adenine dinucleotide - reduced -> Hexanoyl-CoA (n-C6:0CoA) + Nicotinamide adenine dinucleotide in the cytosol. Acyl-CoA dehydrogenase (hexanoyl-CoA) (EC 1.3.1.44), encoded by ACF3OB_RS11020.

IMP Biosynthesis
- 5-amino-1-(5-phospho-D-ribosyl)imidazole + CO2 <-> 5-amino-1-(5-phospho-D-ribosyl)imidazole-4-carboxylate + H+ in the cytosol. Phosphoribosylaminoimidazole carboxylase (EC 4.1.1.21), encoded by WP_042006273.1 and WP_042344199.1.

TCA cycle
- Nicotinamide adenine dinucleotide + Dihydrolipoamide -> H+ + Nicotinamide adenine dinucleotide - reduced + Lipoamide in the cytosol. Pyruvate dehydrogenase (dihydrolipoamide dehydrogenase) reversible (EC 1.8.1.4), encoded by WP_042342886.1 or WP_042344959.1.
- 2-Oxoglutarate + H+ + Lipoamide <-> CO2 + S Succinyldihydrolipoamide in the cytosol. Oxoglutarate dehydrogenase (lipoamide) (EC 1.2.4.2), encoded by WP_042344830.1.

Amino Acid Metabolism
- L-Alanine + H2O + Nicotinamide adenine dinucleotide -> H+ + Nicotinamide adenine dinucleotide - reduced + Ammonium + Pyruvate in the cytosol. L-alanine dehydrogenase (EC 1.4.1.1), encoded by WP_042344240.1.
- L-Glutamate 5-semialdehyde + H2O + Nicotinamide adenine dinucleotide -> L-Glutamate + 2 H+ + Nicotinamide adenine dinucleotide - reduced in the cytosol. PUTA3 (EC 1.2.1.88), encoded by WP_042008996.1.

Starch metabolism
- 199 H2O + Amylose (n=300 repeat units, alpha-1,4-glc) -> 100 D-Glucose + 100 Maltose in the extracellular space. Amylose hydrolysis by alpha-1,4-amylase, encoded by WP_042345156.1.

Sulfur metabolism
- Adenosine 5'-phosphosulfate + Reduced thioredoxin -> AMP + 2 H+ + Sulfite + Oxidized thioredoxin in the cytosol. Adenosine 5'-phosphosulfate reductase; (EC 1.8.4.10), encoded by WP_042342933.1.
- 2 Reduced glutathione + Thiosulfate <-> Oxidized glutathione + Hydrogen sulfide + Sulfite in the cytosol. Thiosulfate Reductase (EC 2.8.1.3), no gene assigned.

Oxidative Phosphorylation
- ATP [cytosol] + H2O [cytosol] + Calcium [extracellular space] -> ADP [cytosol] + Calcium [cytosol] + H+ [cytosol] + Phosphate [cytosol]. Calcium transport via ABC system (EC 3.6.3.8), encoded by WP_042343880.1.
- H+ + Nicotinamide adenine dinucleotide phosphate - reduced + Oxidized thioredoxin -> Nicotinamide adenine dinucleotide phosphate + Reduced thioredoxin in the cytosol. Thioredoxin reductase (NADPH) (EC 1.8.1.9), encoded by ACF3OB_RS08605 or trxB or WP_052458120.1 or (trxA and trxB) or (WP_042344868.1 and trxB).

Cellulose Metabolism
- Phosphate + Cellobiose <-> D-Glucose 1-phosphate + D-Glucose in the cytosol. Cellobiose phosphorylase (EC 2.4.1.20), no gene assigned.

Alternate Carbon and Nitrogen source, Amines and Polyamines Metabolism
- H2O + Choline sulfate -> Choline + H+ + Sulfate in the cytosol. CHOLINE-SULFATASE-RXN (EC 3.1.6.6), encoded by WP_042344662.1.

Folate biosynthesis
- Dihydroneopterin -> Glycolaldehyde + 2 Amino 4 hydroxy 6 hydroxymethyl 7 8 dihydropteridine in the cytosol. Dihydroneopterin aldolase, encoded by WP_042343064.1.

UTP/CTP de novo Synthesis
- (S)-Dihydroorotate + Menaquinone 6 <-> Orotate + Menaquinol 6 in the cytosol. DHORD3 (EC 1.3.3.1), encoded by ACF3OB_RS11225.

Fatty acid activation
- ATP + Coenzyme A + Hexadecanoate (n-C16:0) -> AMP + Palmitoyl-CoA (n-C16:0CoA) + Diphosphate in the cytosol. Fatty acid  CoA ligase  hexadecanoate (EC 6.2.1.3), encoded by WP_042345150.1.

Respiratory chain
- Flavin adenine dinucleotide reduced + Menaquinone 6 -> Flavin adenine dinucleotide oxidized + Menaquinol 6 in the cytosol. FADOX, no gene assigned.

Fatty Acid Metabolism
- ATP + 9 Coenzyme A + 7 Flavin adenine dinucleotide oxidized + 8 H2O + 8 Nicotinamide adenine dinucleotide + Octadecenoate (n-C18:1) -> 9 Acetyl-CoA + AMP + 7 Flavin adenine dinucleotide reduced + 8 H+ + 8 Nicotinamide adenine dinucleotide - reduced + Diphosphate in the cytosol. FAO10, no gene assigned.
- ATP + 9 Coenzyme A + 8 Flavin adenine dinucleotide oxidized + 8 H2O + 8 Nicotinamide adenine dinucleotide + Octadecanoate (n-C18:0) -> 9 Acetyl-CoA + AMP + 8 Flavin adenine dinucleotide reduced + 8 H+ + 8 Nicotinamide adenine dinucleotide - reduced + Diphosphate in the cytosol. Fatty acid oxidation (octadecanoate), no gene assigned.

Galactose metabolism
- Alpha-D-Galactose 1-phosphate + H+ + UTP <-> Diphosphate + UDPgalactose in the cytosol. Galactose 1 phosphate uridylyltransferase (EC 2.7.7.64), no gene assigned.

Glycine, serine and threonine metabolism
- Glycine + H+ + Lipoylprotein -> CO2 + S Aminomethyldihydrolipoylprotein in the cytosol. Glycine-cleavage complex (EC 1.4.4.2), no gene assigned.

One carbon pool by folate
- 5,6,7,8-Tetrahydrofolate + S Aminomethyldihydrolipoylprotein -> 5,10-Methylenetetrahydrofolate + Ammonium + Dihydrolipolprotein in the cytosol. Glycine cleavage complex (EC 2.1.2.10), encoded by WP_042342986.1 or (WP_042005613.1 and WP_042342986.1).

Membrane Metabolism
- 5 L Glutamyl L alanine -> L-Alanine + 5-Oxoproline in the cytosol. GGLUCT2, no gene assigned.

Glycogen Metabolism
- 1124 H2O + Glycogen (n=1500 repeat units) (glc alpha 1,4/6 glc) -> 750 D-Glucose + 375 Maltose in the extracellular space. Glycogen hydrolysis by samylases, encoded by WP_042345156.1.

Methylglyoxal Metabolism
- H2O + (R)-S-Lactoylglutathione -> Reduced glutathione + H+ + D-Lactate in the cytosol. Hydroxyacylglutathione hydrolase (EC 3.1.2.6), encoded by WP_042345572.1.
- Dihydroxyacetone phosphate -> Methylglyoxal + Phosphate in the cytosol. Methylglyoxal synthase (EC 4.2.3.3), encoded by ACF3OB_RS07065 (can also be spontaneous).

Calvin cycle/Pentose phosphate pathway
- (R)-S-Lactoylglutathione <-> Reduced glutathione + Methylglyoxal in the cytosol. Glyoxalase I; Ni-dependent (EC 4.4.1.5), no gene assigned.

Glutathione metabolism
- 2 Reduced glutathione + Hydrogen peroxide -> Oxidized glutathione + 2 H2O in the cytosol. Glutathione peridoxase (EC 1.11.1.9), encoded by WP_042008003.1.
- ATP + 2 H2O + 5-Oxoproline -> ADP + L-Glutamate + H+ + Phosphate in the cytosol. 5-Oxoproline amidohydrolase (ATP-hydrolysing) (ir) (EC 3.5.2.9), no gene assigned.

Other Amino Acid Metabolism
- L-Alanine + Reduced glutathione -> Cys-Gly + 5 L Glutamyl L alanine in the cytosol. G glutamyltransferase (EC 2.3.2.2), encoded by WP_042342919.1.

Butanoate metabolism
- CO2 + H2O <-> H+ + Bicarbonate in the cytosol. HCO3 equilibration reaction (EC 4.2.1.1), encoded by ACF3OB_RS04175 (can also be spontaneous).

Terpenoid backbone biosynthesis
- Hydroxymethylglutaryl CoA -> Acetoacetate + Acetyl-CoA in the cytosol. Hydroxymethylglutaryl-CoA lyase (EC 4.1.3.4), encoded by WP_042344389.1.

Fatty acid elongation
- Acetyl-CoA + 20 H+ + 7 Malonyl-CoA + 14 Nicotinamide adenine dinucleotide phosphate - reduced -> 7 CO2 + 8 Coenzyme A + 6 H2O + Hexadecanoate (n-C16:0) + 14 Nicotinamide adenine dinucleotide phosphate in the cytosol. B-ketoacyl synthetase (palmitate, n-C16:0) (EC 2.3.1.85), encoded by WP_042006130.1 and WP_042342906.1.

Laminarine Metabolism
- 14 H2O + Laminarin (n=30 repeat units, beta -1,3 glc) -> 15 Laminaribiose in the extracellular space. Laminarinase (extracellular), encoded by WP_042342965.1.

Starch and sucrose metabolism
- H2O + Maltose -> 2 D-Glucose in the cytosol. Alpha glucosidase (EC 3.2.1.20), encoded by WP_082024967.1.
- Maltose + Phosphate -> D-Glucose + Beta D Glucose 1 phosphate in the cytosol. Maltose phosphorylase (EC 2.4.1.8), encoded by WP_042344090.1.

Nicotinate and nicotinamide metabolism
- H+ + Nicotinate + 5-Phospho-alpha-D-ribose 1-diphosphate -> Nicotinate D-ribonucleotide + Diphosphate in the cytosol. NAPRTase (EC 2.4.2.11), encoded by WP_042008596.1.

Other
- H+ + Ammonia <-> Ammonium in the cytosol. Ammomnium proton dissociation, spontaneous (no gene).

Biomass and maintenance functions
- ATP + H2O -> ADP + H+ + Phosphate in the cytosol. Nucleoside-triphosphatase (ATP) (EC 3.6.4.9), encoded by WP_042343438.1 or WP_042343895.1 or WP_042344080.1.
- ATP + H2O -> ADP + H+ + Phosphate in the cytosol. ATP maintenance requirement (EC 3.6.1.15, 3.6.1.3, 3.6.1.5), spontaneous (no gene).

Nitrite metabolism
- Nitrate + Reduced thioredoxin -> H2O + Nitrite + Oxidized thioredoxin in the cytosol. NTRARz, encoded by ACF3OB_RS05190.

Arabinogalactan biosynthesis
- DTDP-L-rhamnose + Undecaprenyl diphospho N-acetyl-glucosamine -> DTDP + H+ + Rhamanosyl-N-acetylglucosamyl-undecaprenyl diphosphate in the cytosol. Rhamnosyltransferase (LPS O16 antigen biosynthesis), encoded by ACF3OB_RS10070.

Aromatic Acid Breakdown
- Phenylacetic acid [extracellular space] <-> Phenylacetic acid [periplasm]. Phenylacetic acid transport via outer membrane porin, encoded by WP_042345476.1.

Gluconeogenesis
- H+ + Pyruvate + Lipoamide -> CO2 + S-Acetyldihydrolipoamide in the cytosol. Pyruvate dehydrogenase (lipoamide) (EC 1.2.4.1), encoded by WP_042344959.1.
- Coenzyme A + S-Acetyldihydrolipoamide <-> Acetyl-CoA + Dihydrolipoamide in the cytosol. Pyruvate dehydrogenase (dihydrolipoamide) reversible (EC 2.3.1.12), no gene assigned.

Carbohydrates and related molecules
- Beta D glucose 6 phosphate <-> Beta D Glucose 1 phosphate in the cytosol. B phosphoglucomutase (EC 5.4.2.6), encoded by WP_042344089.1.

Respiration
- ATP + Diphosphate -> ADP + Inorganic triphosphate in the cytosol. Polyphosphate kinase, encoded by WP_042345521.1.
- ATP + Phosphate -> ADP + Diphosphate in the cytosol. Polyphosphate kinase, encoded by WP_042345521.1.

Vitamin B6 metabolism
- O2 + Pyridoxine -> Hydrogen peroxide + Pyridoxal in the cytosol. Pyridoxine oxidase (EC 1.4.3.5), encoded by WP_042342894.1.

Pyridoxine Metabolism
- 2 Hydrogen peroxide + Pyridoxamine -> 2 H2O + Ammonium + 0.5 O2 + Pyridoxal in the cytosol. Pyridoxal oxidase (EC 1.4.3.5), encoded by WP_042342894.1.

Alternate Carbon source
- H2O + Raffinose -> D-Fructose + Melibiose in the periplasm. Raffinose hydrolase (EC 3.2.1.26), no gene assigned.

Nucleotides
- ATP + H+ + Sulfate -> Adenosine 5'-phosphosulfate + Diphosphate in the cytosol. Sulfate adenylyltransferase (EC 2.7.7.4), encoded by WP_013996864.1 and WP_042344883.1.

Glyoxylate and dicarboxylate metabolism
- Glyoxylate + L-Serine <-> Glycine + Hydroxypyruvate in the cytosol. Serine-glyoxilate aminotransferase (EC 2.6.1.45), no gene assigned.

Oxidoreduction of electron transfer metabolites
- H+ + Nicotinamide adenine dinucleotide phosphate - reduced + Succinyl-CoA <-> Coenzyme A + Nicotinamide adenine dinucleotide phosphate + Succinic semialdehyde in the cytosol. Succinyl-coA reductase (NADPH) (EC 1.2.1.76), no gene assigned.

FUM transport
- Succinate [cytosol] + Fumarate [extracellular space] <-> Fumarate [cytosol] + Succinate [extracellular space]. Succinate:fumarate antiporter, encoded by WP_042344487.1.

Lipopolysaccharide biosynthesis
- DTDP-L-rhamnose + Nicotinamide adenine dinucleotide phosphate <-> DTDP-4-dehydro-6-deoxy-L-mannose + H+ + Nicotinamide adenine dinucleotide phosphate - reduced in the cytosol. DTDP-4-dehydrorhamnose reductase (EC 1.1.1.133), encoded by WP_042343714.1.

Cofactor and Prosthetic Group Metabolism
- Hydrogen peroxide + Reduced thioredoxin -> 2 H2O + Oxidized thioredoxin in the cytosol. Hydrogen peroxide reductase (thioredoxin) (EC 1.11.1.16), encoded by (bcp and trxA) or (bcp and WP_042344868.1).